Organism: Lutzomyia longipalpis. Proteins placed by automatic annotation (unreviewed entries).

Sub-pathway: CDP-diacylglycerol from sn-glycerol 3-phosphate
Step 3 of 3: phosphatidate cytidylyltransferase (EC 2.7.7.41). Genes: LLOJ009374 (A0A1B0CWJ0), LLOJ006254 (A0A1B0GJE3)
  a 1,2-diacyl-sn-glycero-3-phosphate + CTP + H(+) = a CDP-1,2-diacyl-sn-glycerol + diphosphate [RHEA:16229]

Not placed at a step:
Other members. Genes: LLOJ009918 (A0A1B0GLD4)

Pathway: CDP-diacylglycerol biosynthesis (phospholipid metabolism) in Lutzomyia longipalpis.
